IMP biosynthesis via de novo pathway in Bradyrhizobium pachyrhizi

Class: Purine metabolism. Proteins placed by automatic annotation (unreviewed entries).

Sub-pathway: IMP from 5-formamido-1-(5-phospho-D-ribosyl)imidazole-4-carboxamide
Step 1 of 1: IMP cyclohydrolase (EC 3.5.4.10); phosphoribosylaminoimidazolecarboxamide formyltransferase (EC 2.1.2.3). Genes: purH (GPL21_10335, A0A844SRF3)
  IMP + H2O = 5-formamido-1-(5-phospho-D-ribosyl)imidazole-4-carboxamide [RHEA:18445]
  (6R)-10-formyltetrahydrofolate + 5-amino-1-(5-phospho-beta-D-ribosyl)imidazole-4-carboxamide = 5-formamido-1-(5-phospho-D-ribosyl)imidazole-4-carboxamide + (6S)-5,6,7,8-tetrahydrofolate [RHEA:22192]

Sub-pathway: N(1)-(5-phospho-D-ribosyl)glycinamide from 5-phospho-alpha-D-ribose 1-diphosphate
Step 1 of 2: amidophosphoribosyltransferase (EC 2.4.2.14). Genes: purF (GPL21_16370, A0A844SS11)
  5-phospho-beta-D-ribosylamine + L-glutamate + diphosphate = 5-phospho-alpha-D-ribose 1-diphosphate + L-glutamine + H2O [RHEA:14905]
Step 2 of 2: phosphoribosylamine--glycine ligase (EC 6.3.4.13). Genes: purD (GPL21_26180, A0A844T1P9)
  5-phospho-beta-D-ribosylamine + glycine + ATP = N(1)-(5-phospho-beta-D-ribosyl)glycinamide + ADP + phosphate + H(+) [RHEA:17453]

Sub-pathway: N(2)-formyl-N(1)-(5-phospho-D-ribosyl)glycinamide from N(1)-(5-phospho-D-ribosyl)glycinamide (10-formyl THF route)
Step 1 of 1: phosphoribosylglycinamide formyltransferase 1 (EC 2.1.2.2). Genes: purN (GPL21_24400, A0A844SY35)
  N(1)-(5-phospho-beta-D-ribosyl)glycinamide + (6R)-10-formyltetrahydrofolate = N(2)-formyl-N(1)-(5-phospho-beta-D-ribosyl)glycinamide + (6S)-5,6,7,8-tetrahydrofolate + H(+) [RHEA:15053]

Sub-pathway: 5-amino-1-(5-phospho-D-ribosyl)imidazole from N(2)-formyl-N(1)-(5-phospho-D-ribosyl)glycinamide
Step 1 of 2: phosphoribosylformylglycinamidine synthase (EC 6.3.5.3). Genes: purS (GPL21_11735, A0A844SFJ3), purL (GPL21_11765, A0A844SPH7)
  N(2)-formyl-N(1)-(5-phospho-beta-D-ribosyl)glycinamide + L-glutamine + ATP + H2O = 2-formamido-N(1)-(5-O-phospho-beta-D-ribosyl)acetamidine + L-glutamate + ADP + phosphate + H(+) [RHEA:17129]
Step 1 of 2: phosphoribosylformylglycinamidine synthase (EC 6.3.5.3); glutaminase (EC 3.5.1.2). Genes: purQ (GPL21_11740, A0A844SP01)
  N(2)-formyl-N(1)-(5-phospho-beta-D-ribosyl)glycinamide + L-glutamine + ATP + H2O = 2-formamido-N(1)-(5-O-phospho-beta-D-ribosyl)acetamidine + L-glutamate + ADP + phosphate + H(+) [RHEA:17129]
  L-glutamine + H2O = L-glutamate + NH4(+) [RHEA:15889]
Step 2 of 2: phosphoribosylformylglycinamidine cyclo-ligase (EC 6.3.3.1). Genes: purM (GPL21_24395, A0A844SZF3)
  2-formamido-N(1)-(5-O-phospho-beta-D-ribosyl)acetamidine + ATP = 5-amino-1-(5-phospho-beta-D-ribosyl)imidazole + ADP + phosphate + H(+) [RHEA:23032]

Sub-pathway: 5-amino-1-(5-phospho-D-ribosyl)imidazole-4-carboxylate from 5-amino-1-(5-phospho-D-ribosyl)imidazole (N5-CAIR route)
Step 1 of 2: 5-(carboxyamino)imidazole ribonucleotide synthase (EC 6.3.4.18). Genes: purK (GPL21_15240, A0A844SGX1)
  5-amino-1-(5-phospho-beta-D-ribosyl)imidazole + hydrogencarbonate + ATP = 5-carboxyamino-1-(5-phospho-D-ribosyl)imidazole + ADP + phosphate + 2 H(+) [RHEA:19317]
Step 2 of 2: 5-(carboxyamino)imidazole ribonucleotide mutase (EC 5.4.99.18). Genes: purE (GPL21_15245, A0A0R3BWQ0)
  5-carboxyamino-1-(5-phospho-D-ribosyl)imidazole + H(+) = 5-amino-1-(5-phospho-D-ribosyl)imidazole-4-carboxylate [RHEA:13193]

Sub-pathway: 5-amino-1-(5-phospho-D-ribosyl)imidazole-4-carboxamide from 5-amino-1-(5-phospho-D-ribosyl)imidazole-4-carboxylate
Step 1 of 2: phosphoribosylaminoimidazolesuccinocarboxamide synthase (EC 6.3.2.6). Genes: purC (GPL21_11730, A0A0R3CHQ4), purC (GPL21_09075, A0A844SHK2)
  5-amino-1-(5-phospho-D-ribosyl)imidazole-4-carboxylate + L-aspartate + ATP = (2S)-2-[5-amino-1-(5-phospho-beta-D-ribosyl)imidazole-4-carboxamido]succinate + ADP + phosphate + 2 H(+) [RHEA:22628]
Step 2 of 2: adenylosuccinate lyase (EC 4.3.2.2). Genes: GPL21_11710 (A0A844SPG7)
  N(6)-(1,2-dicarboxyethyl)-AMP = fumarate + AMP [RHEA:16853]
  (2S)-2-[5-amino-1-(5-phospho-beta-D-ribosyl)imidazole-4-carboxamido]succinate = 5-amino-1-(5-phospho-beta-D-ribosyl)imidazole-4-carboxamide + fumarate [RHEA:23920]

Sub-pathway: formate from 10-formyl-5,6,7,8-tetrahydrofolate
Step 1 of 1: formyltetrahydrofolate deformylase (EC 3.5.1.10). Genes: purU (GPL21_10650, A0A844SEB0)
  (6R)-10-formyltetrahydrofolate + H2O = (6S)-5,6,7,8-tetrahydrofolate + formate + H(+) [RHEA:19833]
